# Solute transport > carrier-mediated transport > CPA superfamily > CPA-1 family

Organism: Dioscorea dumetorum
Source: MapMan bin assignment (PLAZA 5.0)

Solute transport > carrier-mediated transport > CPA superfamily > CPA-1 family > proton:cation antiporter (NHX) (4):
- DDU479G0053
- DDU898G0010
- DDU256G0720
- DDU888G0006

Solute transport > carrier-mediated transport > CPA superfamily > CPA-1 family > proton:lithium/sodium cation antiporter (SOS1) (1):
- DDU049G0453

Identifier: 24.2.8.1
Parent bin: Solute transport > carrier-mediated transport > CPA superfamily
Child terms with annotated genes: Solute transport > carrier-mediated transport > CPA superfamily > CPA-1 family > proton:cation antiporter (NHX) (4); Solute transport > carrier-mediated transport > CPA superfamily > CPA-1 family > proton:lithium/sodium cation antiporter (SOS1) (1)
